Organism: Digitaria exilis
Source: MapMan bin assignment (PLAZA 5.0)

Threonylcarbamoyl-AMP synthase (2):
Dexi9B01G0043220 Dexi9A01G0043940

KEOPS/EKC threonylcarbamoyl-AMP synthase complex (8):
Dexi3A01G0013750, Dexi3B01G0014020, Dexi5A01G0007090, Dexi5A01G0028090, Dexi5B01G0007520, Dexi5B01G0028310, Dexi9A01G0023120, Dexi9B01G0022550

Mitochondrial tRNA threonylcarbamoyl transferase (1):
GCP1

TRNA (2):
Dexi2A01G0018110, Dexi2B01G0017030

MapMan bin: RNA processing > RNA modification > N6-threonylcarbamoylation
Identifier: 16.5.2
Parent bin: RNA processing > RNA modification
Child terms with annotated genes: RNA processing > RNA modification > N6-threonylcarbamoylation > threonylcarbamoyl-AMP synthase (SUA5) (2); RNA processing > RNA modification > N6-threonylcarbamoylation > KEOPS/EKC threonylcarbamoyl-AMP synthase complex (8); RNA processing > RNA modification > N6-threonylcarbamoylation > mitochondrial tRNA threonylcarbamoyl transferase (1); RNA processing > RNA modification > N6-threonylcarbamoylation > tRNA adenine-N6-methyltransferase (2)
